L-threonine biosynthesis in Corynebacterium camporealensis

Class: Amino-acid biosynthesis. Proteins placed by automatic annotation (unreviewed entries).

Sub-pathway: L-threonine from L-aspartate
Step 1 of 5: aspartate kinase (EC 2.7.2.4). Genes: lysC (UL81_00855, A0A0F6QWK9)
  L-aspartate + ATP = 4-phospho-L-aspartate + ADP [RHEA:23776]
Step 2 of 5: aspartate-semialdehyde dehydrogenase (EC 1.2.1.11). Genes: asd (UL81_00860, A0A0F6TA18)
  L-aspartate 4-semialdehyde + phosphate + NADP(+) = 4-phospho-L-aspartate + NADPH + H(+) [RHEA:24284]
Step 3 of 5: homoserine dehydrogenase (EC 1.1.1.3). Genes: hom (UL81_04845, A0A0F6TAA6)
  L-homoserine + NAD(+) = L-aspartate 4-semialdehyde + NADH + H(+) [RHEA:15757]
  L-homoserine + NADP(+) = L-aspartate 4-semialdehyde + NADPH + H(+) [RHEA:15761]
Step 4 of 5: homoserine kinase (EC 2.7.1.39). Genes: thrB (UL81_04850, A0A0F6QVP3)
  L-homoserine + ATP = O-phospho-L-homoserine + ADP + H(+) [RHEA:13985]
Step 5 of 5: threonine synthase (EC 4.2.3.1). Genes: thrC (UL81_08195, A0A0F6QZ21)
  O-phospho-L-homoserine + H2O = L-threonine + phosphate [RHEA:10840]
